Lysine biosynthesis - Frederiksenia canicola
KEGG pathway fcl00300
Organism: Frederiksenia canicola (Prokaryotes > Bacteria > other Gammaproteobacteria > Frederiksenia)
Derived from the reference map by orthology, which does not show that the pathway is active here.
Class: Metabolism > Amino acid metabolism

## Lysine biosynthesis, succinyl-DAP pathway, aspartate => lysine (module M00016, complete in this genome)
1. L-Aspartate => 4-Phospho-L-aspartate. ATP + L-Aspartate <=> ADP + 4-Phospho-L-aspartate (R00480, EC 2.7.2.4). Catalysed by aspartate kinase: A4G17_07665; bifunctional aspartokinase / homoserine dehydrogenase 1: A4G17_05630.
2. 4-Phospho-L-aspartate => L-Aspartate 4-semialdehyde. L-Aspartate 4-semialdehyde + Orthophosphate + NADP+ <=> 4-Phospho-L-aspartate + NADPH + H+ (R02291, EC 1.2.1.11). Catalysed by aspartate-semialdehyde dehydrogenase: A4G17_00650.
3. L-Aspartate 4-semialdehyde => (2S,4S)-4-Hydroxy-2,3,4,5-tetrahydrodipicolinate. L-Aspartate 4-semialdehyde + Pyruvate <=> (2S,4S)-4-Hydroxy-2,3,4,5-tetrahydrodipicolinate + H2O (R10147, EC 4.3.3.7). Catalysed by 4-hydroxy-tetrahydrodipicolinate synthase: A4G17_06995.
4. (2S,4S)-4-Hydroxy-2,3,4,5-tetrahydrodipicolinate => 2,3,4,5-Tetrahydrodipicolinate. 2,3,4,5-Tetrahydrodipicolinate + NAD+ + H2O <=> (2S,4S)-4-Hydroxy-2,3,4,5-tetrahydrodipicolinate + NADH + H+ (R04198, EC 1.17.1.8). Catalysed by 4-hydroxy-tetrahydrodipicolinate reductase: A4G17_07150. Alternatively: 2,3,4,5-Tetrahydrodipicolinate + NADP+ + H2O <=> (2S,4S)-4-Hydroxy-2,3,4,5-tetrahydrodipicolinate + NADPH + H+ (R04199, EC 1.17.1.8). Catalysed by 4-hydroxy-tetrahydrodipicolinate reductase: A4G17_07150.
5. 2,3,4,5-Tetrahydrodipicolinate => N-Succinyl-2-L-amino-6-oxoheptanedioate. Succinyl-CoA + 2,3,4,5-Tetrahydrodipicolinate + H2O <=> CoA + N-Succinyl-2-L-amino-6-oxoheptanedioate (R04365, EC 2.3.1.117). Catalysed by 2,3,4,5-tetrahydropyridine-2,6-dicarboxylate N-succinyltransferase: A4G17_03650.
6. N-Succinyl-2-L-amino-6-oxoheptanedioate <=> N-Succinyl-LL-2,6-diaminoheptanedioate. N-Succinyl-LL-2,6-diaminoheptanedioate + 2-Oxoglutarate <=> N-Succinyl-2-L-amino-6-oxoheptanedioate + L-Glutamate (R04475, EC 2.6.1.17). Catalysed by acetylornithine/N-succinyldiaminopimelate aminotransferase: A4G17_01005.
7. N-Succinyl-LL-2,6-diaminoheptanedioate => LL-2,6-Diaminoheptanedioate. N-Succinyl-LL-2,6-diaminoheptanedioate + H2O <=> Succinate + LL-2,6-Diaminoheptanedioate (R02734, EC 3.5.1.18). Catalysed by succinyl-diaminopimelate desuccinylase: A4G17_01135.
8. LL-2,6-Diaminoheptanedioate <=> meso-2,6-Diaminoheptanedioate (R02735, EC 5.1.1.7). Catalysed by diaminopimelate epimerase: A4G17_01845.
9. meso-2,6-Diaminoheptanedioate => L-Lysine. meso-2,6-Diaminoheptanedioate <=> L-Lysine + CO2 (R00451, EC 4.1.1.20). Catalysed by diaminopimelate decarboxylase: A4G17_02475.

## Further reactions
* meso-2,6-Diaminoheptanedioate => UDP-N-acetylmuramoyl-L-alanyl-gamma-D-glutamyl-meso-2,6-diaminopimelate. ATP + UDP-N-acetylmuramoyl-L-alanyl-D-glutamate + meso-2,6-Diaminoheptanedioate <=> ADP + Orthophosphate + UDP-N-acetylmuramoyl-L-alanyl-gamma-D-glutamyl-meso-2,6-diaminopimelate (R02788, EC 6.3.2.13). Catalysed by UDP-N-acetylmuramoyl-L-alanyl-D-glutamate--2,6-diaminopimelate ligase: A4G17_00395.
* UDP-N-acetylmuramoyl-L-alanyl-gamma-D-glutamyl-meso-2,6-diaminopimelate => UDP-N-acetylmuramoyl-L-alanyl-D-glutamyl-6-carboxy-L-lysyl-D-alanyl-D-alanine. ATP + UDP-N-acetylmuramoyl-L-alanyl-gamma-D-glutamyl-meso-2,6-diaminopimelate + D-Alanyl-D-alanine <=> ADP + Orthophosphate + UDP-N-acetylmuramoyl-L-alanyl-D-glutamyl-6-carboxy-L-lysyl-D-alanyl-D-alanine (R04617, EC 6.3.2.10). Catalysed by UDP-N-acetylmuramoyl-tripeptide--D-alanyl-D-alanine ligase: murF (A4G17_00385).
* L-Homoserine <=> L-Aspartate 4-semialdehyde. L-Homoserine + NAD+ <=> L-Aspartate 4-semialdehyde + NADH + H+ (R01773, EC 1.1.1.3). Catalysed by bifunctional aspartokinase / homoserine dehydrogenase 1: A4G17_05630.
* L-Homoserine <=> L-Aspartate 4-semialdehyde. L-Homoserine + NADP+ <=> L-Aspartate 4-semialdehyde + NADPH + H+ (R01775, EC 1.1.1.3). Catalysed by bifunctional aspartokinase / homoserine dehydrogenase 1: A4G17_05630.

## Modules complete in this genome
* Lysine biosynthesis, succinyl-DAP pathway, aspartate => lysine (M00016)
